Pathway: Rap1 signaling pathway - Talpa occidentalis (Iberian mole)
KEGG pathway tod04015
Organism: Talpa occidentalis (Iberian mole) (Eukaryotes > Animals > Mammals > Eulipotyphla)
Genes are placed on KEGG's reference pathway by orthology. The organism may not use every step.
Class: Environmental Information Processing > Signal transduction

Interactions and regulation (reference wiring, genes placed by orthology)
  DRD2/CNR1 activates GNAI3 group (GNAI3, GNAI1, GNAI2, GNAO1).
  Calcium cation binds CALML4 group (CALML4, CALM1, CALML5, CALM3, CALM2, 119244652 [CALM], 119256891 [CALM]).
  CALML4 group activates ADCY1 group (ADCY1, ADCY2, ADCY3, ADCY4, ADCY5, ADCY6, ADCY7, ADCY8, ADCY9).
  ADCY1 group activates 3',5'-Cyclic AMP.
  3',5'-Cyclic AMP activates RAPGEF3/RAPGEF4.
  RAPGEF3/RAPGEF4 activates RAP1A/RAP1B.
  MRAS inhibits RAPGEF5.
  RAPGEF5 activates RAP1A/RAP1B.
  GDP binds RAP1A/RAP1B.
  DOCK4 activates RAP1A/RAP1B.
  RAP1GAP activates RAP1A/RAP1B.
  RAP1A/RAP1B activates APBB1IP, ARAP3, the complex of SRC + FARP2, the complex of VAV2/VAV3/VAV1 + TIAM1, AFDN, KRIT1, RGS14, RASSF5, PRKD1/PRKD2/PRKD3, BRAF, MAP2K3/MAP2K6, PIK3CD group (PIK3CD, PIK3CA, PIK3CB, PIK3R3, PIK3R2, PIK3R1) and PLCE1.
  RAP1A/RAP1B inhibits ID1 and RALGDS.
  RALGDS activates RALA/RALB and RAC1/RAC2/RAC3.
  ID1 inhibits THBS1.
  ARAP3 activates RHOA/119242628 [RHOA].
  RHOA/119242628 [RHOA] activates ACTG1/ACTB.
  APBB1IP activates TLN1/TLN2, PFN1 group (PFN1, PFN3, PFN2, PFN4, 119255172 [PFN]) and VASP group (VASP, ENAH, EVL, 119248666 [VASP]).
  TLN1/TLN2 activates ITGA2B/ITGB3.
  VASP group activates ACTG1/ACTB.
  PFN1 group activates ACTG1/ACTB.
  The complex of SRC + FARP2 activates CDC42.
  CDC42 activates ACTG1/ACTB and the complex of PRKCZ/PRKCI + PARD6B/PARD6G/PARD6A + PARD3.
  RASSF5 activates ITGAL group (ITGAL, ITGB2, ITGB1, 119233334 [ITGAL], 119241701 [ITGAM]).
  RGS14 activates ITGAL group.
  KRIT1 activates CTNNB1.
  CTNNB1 activates CDH1.
  AFDN activates CTNND1.
  AFDN inhibits SIPA1.
  SIPA1 activates RAP1A/RAP1B.
  CTNND1 activates CDH1.
  The complex of VAV2/VAV3/VAV1 + TIAM1 activates RAC1/RAC2/RAC3.
  RAC1/RAC2/RAC3 activates the complex of PRKCZ/PRKCI + PARD6B/PARD6G/PARD6A + PARD3.
  PIK3CD group activates AKT1/AKT3/AKT2.
  MAP2K3/MAP2K6 activates MAPK12 group (MAPK12, MAPK11, MAPK14, MAPK13).
  BRAF activates MAP2K1/MAP2K2.
  MAP2K1/MAP2K2 activates MAPK1/MAPK3 by phosphorylation.
  PRKD1/PRKD2/PRKD3 activates ITGAL group.
  F2R group (F2R, F2RL3, P2RY1, LPAR1, LPAR2, LPAR3, LPAR4, LPAR5, ADORA2A, ADORA2B) activates 119236959 [GNAS]/119236970 [GNAS] and 119232758 [GNAQ].
  119232758 [GNAQ] activates PLCB4 group (PLCB4, PLCB1, PLCB2, PLCB3).
  PLCB4 group activates Diacylglycerol and Calcium cation.
  Calcium cation activates RASGRP2.
  RASGRP2 activates RAP1A/RAP1B.
  Diacylglycerol activates RASGRP3.
  RASGRP3 activates RAP1A/RAP1B.
  119236959 [GNAS]/119236970 [GNAS] activates ADCY1 group.
  SIPA1L1 activates RAP1A/RAP1B.
  SIPA1L2 activates RAP1A/RAP1B.
  EGF group (EGF, FGF1, FGF8, FGF17, FGF18, FGF7, FGF22, FGF16, FGF6, FGF3, FGF4, FGF20, FGF9, FGF5, FGF10, FGF19, FGF21, FGF23, NGF, INS, IGF1, PDGFA, PDGFB, PDGFC, PDGFD, CSF1, KITLG, VEGFA, VEGFB, PGF, VEGFD, VEGFC, HGF, ANGPT1, ANGPT2, ANGPT4, EFNA4, EFNA1, EFNA3, EFNA2, EFNA5) activates EGFR group (EGFR, FGFR1, FGFR2, FGFR3, FGFR4, NGFR, INSR, IGF1R, PDGFRA, PDGFRB, CSF1R, KIT, FLT1, FLT4, KDR, MET, TEK, EPHA2).
  EGFR group activates PLCB4 group and CRK/CRKL.
  CRK/CRKL activates RAPGEF1.
  RAPGEF1 activates RAP1A/RAP1B.
  CDH1 activates RAPGEF1.
  BCAR1 activates CRK/CRKL.
  119238019 [TRAV] activates LAT.
  LAT activates the complex of LCP2 + FYB1 + SKAP1.
  CTNNB1 activates MAGI1/MAGI2/MAGI3.
  MAGI1/MAGI2/MAGI3 activates RAPGEF2/RAPGEF6.
  RAPGEF2/RAPGEF6 activates RAP1A/RAP1B.
  PLCG1 activates Diacylglycerol and Calcium cation.
  Diacylglycerol activates PRKCA/PRKCB/PRKCG.
  PRKCA/PRKCB/PRKCG activates PRKD1/PRKD2/PRKD3.
  PRKD1/PRKD2/PRKD3 activates RAP1A/RAP1B.
  The complex of LCP2 + SKAP1 activates RAP1A/RAP1B.
  GTP binds RAP1A/RAP1B.
  HRAS group (HRAS, KRAS, NRAS, RRAS) activates BRAF, RAF1 and PLCE1.
  HRAS group binds GTP.
  RAF1 activates MAP2K1/MAP2K2.

Genes
  PIK3CD (119236721): phosphatidylinositol 4,5-bisphosphate 3-kinase catalytic subunit delta isoform [K00922; EC 2.7.1.153]
  PIK3CA (119257304): phosphatidylinositol 4,5-bisphosphate 3-kinase catalytic subunit alpha isoform [K00922; EC 2.7.1.153]
  PIK3CB (119257726): phosphatidylinositol 4,5-bisphosphate 3-kinase catalytic subunit beta isoform isoform X1 [K00922; EC 2.7.1.153]
  PLCG1 (119235450): 1-phosphatidylinositol 4,5-bisphosphate phosphodiesterase gamma-1 isoform X1 [K01116; EC 3.1.4.11]
  CTNNB1 (119258501): catenin beta-1 [K02105]
  CALML4 (119238785): calmodulin-like protein 4 [K02183]
  CALM1 (119239286): calmodulin-1 [K02183]
  119244652: calmodulin [K02183]
  CALML5 (119245264): calmodulin-like protein 5 [K02183]
  CALM3 (119249470): calmodulin-3 isoform X1 [K02183]
  119256891: calmodulin [K02183]
  CALM2 (119259328): calmodulin-2 [K02183]
  NGF (119236301): beta-nerve growth factor isoform X1 [K02582]
  NGFR (119230893): tumor necrosis factor receptor superfamily member 16 [K02583]
  PIK3R3 (119237093): phosphatidylinositol 3-kinase regulatory subunit gamma isoform X1 [K02649]
  PIK3R2 (119241117): phosphatidylinositol 3-kinase regulatory subunit beta [K02649]
  PIK3R1 (119260810): phosphatidylinositol 3-kinase regulatory subunit alpha isoform X1 [K02649]
  PRKCA (119231758): protein kinase C alpha type [K02677; EC 2.7.11.13]
  HRAS (119249824): GTPase HRas isoform X1 [K02833]
  F2R (119260779): proteinase-activated receptor 1 [K03914]
  DRD2 (119240684): dopamine receptor D2 [K04145]
  F2RL3 (119240036): coagulation factor II (thrombin) receptor-like 3 [K04236]
  PARD3 (119244151): partitioning defective protein 3 [K04237]
  ADORA2A (119234053): adenosine receptor A2a [K04266]
  ADORA2B (119231518): adenosine receptor A2b [K04267]
  P2RY1 (119257907): P2Y purinoceptor 1 [K04270]
  LPAR4 (119246051): lysophosphatidic acid receptor 4 [K04275]
  CNR1 (119252681): cannabinoid receptor 1 [K04277]
  LPAR1 (119232591): lysophosphatidic acid receptor 1 [K04289]
  LPAR2 (119240051): lysophosphatidic acid receptor 2 [K04291]
  LPAR3 (119235378): lysophosphatidic acid receptor 3 [K04294]
  RAPGEF4 (119255936): Rap guanine nucleotide exchange factor 4 [K04351]
  RAP1A (119235568): Ras-related protein Rap-1A [K04353]
  EGF (119243624): pro-epidermal growth factor isoform X1 [K04357]
  FGF8 (119233727): fibroblast growth factor 8 [K04358]
  FGF17 (119233989): fibroblast growth factor 17 isoform X2 [K04358]
  FGF18 (119236494): fibroblast growth factor 18 [K04358]
  FGF7 (119238608): fibroblast growth factor 7 [K04358]
  FGF22 (119239834): fibroblast growth factor 22 [K04358]
  FGF16 (119246660): fibroblast growth factor 16 [K04358]
  FGF6 (119248385): fibroblast growth factor 6 [K04358]
  FGF3 (119248799): fibroblast growth factor 3 [K04358]
  FGF4 (119250505): fibroblast growth factor 4 [K04358]
  FGF20 (119256992): fibroblast growth factor 20 [K04358]
  FGF9 (119258917): fibroblast growth factor 9 [K04358]
  FGF5 (119260547): fibroblast growth factor 5 isoform X1 [K04358]
  FGF10 (119260669): fibroblast growth factor 10 [K04358]
  PDGFA (119241452): platelet-derived growth factor subunit A isoform X1 [K04359]
  EGFR (119231744): epidermal growth factor receptor isoform X1 [K04361; EC 2.7.10.1]
  FGFR1 (119257820): fibroblast growth factor receptor 1 isoform X4 [K04362; EC 2.7.10.1]
  PDGFRA (119261223): platelet-derived growth factor receptor alpha [K04363; EC 2.7.10.1]
  BRAF (119247810): serine/threonine-protein kinase B-raf isoform X1 [K04365; EC 2.7.11.1]
  RAF1 (119255730): RAF proto-oncogene serine/threonine-protein kinase isoform X1 [K04366; EC 2.7.11.1]
  MAP2K1 (119238768): dual specificity mitogen-activated protein kinase kinase 1 isoform X1 [K04368; EC 2.7.12.2]
  MAP2K2 (119240577): dual specificity mitogen-activated protein kinase kinase 2 [K04369; EC 2.7.12.2]
  MAPK1 (119234388): mitogen-activated protein kinase 1 [K04371; EC 2.7.11.24]
  MAPK3 (119241775): LOW QUALITY PROTEIN: mitogen-activated protein kinase 3 [K04371; EC 2.7.11.24]
  RAC1 (119241672): ras-related C3 botulinum toxin substrate 1 [K04392]
  CDC42 (119237218): cell division control protein 42 homolog isoform X1 [K04393]
  MAP2K3 (119230399): dual specificity mitogen-activated protein kinase kinase 3 [K04432; EC 2.7.12.2]
  MAP2K6 (119231622): dual specificity mitogen-activated protein kinase kinase 6 [K04433; EC 2.7.12.2]
  CRK (119230819): C-crk adapter molecule crk [K04438]
  CRKL (119234869): C-crk adapter molecule crk [K04438]
  MAPK12 (119247132): mitogen-activated protein kinase 12 [K04441; EC 2.7.11.24]
  MAPK11 (119247133): mitogen-activated protein kinase 11 isoform X2 [K04441; EC 2.7.11.24]
  MAPK14 (119252387): mitogen-activated protein kinase 14 isoform X1 [K04441; EC 2.7.11.24]
  MAPK13 (119252388): mitogen-activated protein kinase 13 [K04441; EC 2.7.11.24]
  AKT1 (119239481): RAC-alpha serine/threonine-protein kinase [K04456; EC 2.7.11.1]
  AKT3 (119244519): RAC-gamma serine/threonine-protein kinase isoform X3 [K04456; EC 2.7.11.1]
  AKT2 (119249321): RAC-beta serine/threonine-protein kinase [K04456; EC 2.7.11.1]
  119242628: transforming protein RhoA-like [K04513]
  RHOA (119260155): transforming protein RhoA [K04513]
  INS (119249861): LOW QUALITY PROTEIN: insulin [K04526]
  INSR (119240421): insulin receptor isoform X1 [K04527; EC 2.7.10.1]
  GNAO1 (119249230): guanine nucleotide-binding protein G(o) subunit alpha isoform X1 [K04534]
  GNAI3 (119235137): guanine nucleotide-binding protein G(i) subunit alpha-3 [K04630]
  GNAI1 (119244853): guanine nucleotide-binding protein G(i) subunit alpha-1 isoform X1 [K04630]
  GNAI2 (119260497): guanine nucleotide-binding protein G(i) subunit alpha-2 [K04630]
  119236959: LOW QUALITY PROTEIN: guanine nucleotide-binding protein G(s) subunit alpha isoforms XLas-like [K04632]
  119236970: neuroendocrine secretory protein 55-like [K04632]
  119232758: guanine nucleotide-binding protein G(q) subunit alpha [K04634]
  ID1 (119254013): DNA-binding protein inhibitor ID1 [K04680]
  IGF1R (119245137): insulin-like growth factor 1 receptor isoform X1 [K05087; EC 2.7.10.1]
  PDGFRB (119243270): platelet-derived growth factor receptor beta isoform X1 [K05089; EC 2.7.10.1]
  CSF1R (119243273): macrophage colony-stimulating factor 1 receptor [K05090; EC 2.7.10.1]
  KIT (119261155): mast/stem cell growth factor receptor Kit isoform X1 [K05091; EC 2.7.10.1]
  FGFR2 (119234070): fibroblast growth factor receptor 2 isoform X2 [K05093; EC 2.7.10.1]
  FGFR3 (119260900): LOW QUALITY PROTEIN: fibroblast growth factor receptor 3 [K05094; EC 2.7.10.1]
  FGFR4 (119236003): fibroblast growth factor receptor 4 isoform X1 [K05095; EC 2.7.10.1]
  FLT1 (119258799): vascular endothelial growth factor receptor 1 [K05096; EC 2.7.10.1]
  FLT4 (119235094): vascular endothelial growth factor receptor 3 [K05097; EC 2.7.10.1]
  KDR (119261390): vascular endothelial growth factor receptor 2 [K05098; EC 2.7.10.1]
  MET (119245963): hepatocyte growth factor receptor [K05099; EC 2.7.10.1]
  EPHA2 (119235251): ephrin type-A receptor 2 isoform X1 [K05103; EC 2.7.10.1]
  TEK (119231355): angiopoietin-1 receptor isoform X1 [K05121; EC 2.7.10.1]
  GRIN1 (119230652): glutamate receptor ionotropic, NMDA 1 isoform X2 [K05208]
  GRIN2A (119242364): glutamate receptor ionotropic, NMDA 2A isoform X1 [K05209]
  GRIN2B (119247687): glutamate receptor ionotropic, NMDA 2B isoform X1 [K05210]
  VEGFA (119252508): vascular endothelial growth factor A isoform X1 [K05448]
  VEGFD (119246321): vascular endothelial growth factor D [K05449]
  VEGFC (119257997): vascular endothelial growth factor C [K05449]
  PDGFC (119234253): platelet-derived growth factor C [K05450]
  PDGFD (119242140): platelet-derived growth factor D isoform X1 [K05450]
  CSF1 (119235789): macrophage colony-stimulating factor 1 isoform X1 [K05453]
  IGF1 (119247369): insulin-like growth factor I isoform X1 [K05459]
  HGF (119244822): hepatocyte growth factor isoform X1 [K05460]
  KITLG (119247448): kit ligand isoform X1 [K05461]
  EFNA4 (119235283): ephrin-A4 [K05462]
  EFNA1 (119236395): ephrin-A1 isoform X1 [K05462]
  EFNA3 (119236452): ephrin-A3 isoform X1 [K05462]
  EFNA2 (119240495): LOW QUALITY PROTEIN: ephrin-A2 [K05462]
  EFNA5 (119260387): ephrin-A5 isoform X1 [K05462]
  ANGPT1 (119238770): angiopoietin-1 isoform X1 [K05465]
  ANGPT2 (119258279): angiopoietin-2 isoform X1 [K05466]
  ANGPT4 (119234549): angiopoietin-4 [K05467]
  MAGI2 (119244861): LOW QUALITY PROTEIN: membrane-associated guanylate kinase, WW and PDZ domain-containing protein 2 [K05629]
  MAGI1 (119230814): membrane-associated guanylate kinase, WW and PDZ domain-containing protein 1 isoform X1 [K05631]
  CDH1 (119248990): cadherin 1, type 1, E-cadherin [K05689]
  CTNND1 (119255259): catenin (cadherin-associated protein), delta 1 [K05690]
  ACTG1 (119230923): actin, cytoplasmic 2 [K05692]
  ACTB (119241647): actin, cytoplasmic 1 [K05692]
  AFDN (119253045): afadin [K05702]
  SRC (119233001): proto-oncogene tyrosine-protein kinase Src [K05704; EC 2.7.10.2]
  119233334: LOW QUALITY PROTEIN: integrin alpha-L-like [K05718]
  ITGAL (119241739): integrin alpha-L [K05718]
  ITGB1 (119244619): integrin beta-1 [K05719]
  BCAR1 (119249084): breast cancer anti-estrogen resistance 1 [K05726]
  VAV2 (119231223): guanine nucleotide exchange factor VAV2 isoform X1 [K05730]
  VAV3 (119235099): guanine nucleotide exchange factor VAV3 isoform X1 [K05730]
  VAV1 (119240642): proto-oncogene vav [K05730]
  TIAM1 (119257245): T-lymphoma invasion and metastasis-inducing protein 1 [K05731]
  ENAH (119244571): enabled [K05746]
  PFN1 (119230780): profilin-1 [K05759]
  PFN3 (119236179): profilin-3 [K05759]
  119255172: profilin-1-like [K05759]
  PFN2 (119257681): profilin-2 isoform X2 [K05759]
  PFN4 (119259506): profilin-4 [K05759]
  PLCB4 (119232648): 1-phosphatidylinositol 4,5-bisphosphate phosphodiesterase beta-4 [K05858; EC 3.1.4.11]
  PLCB1 (119232657): 1-phosphatidylinositol 4,5-bisphosphate phosphodiesterase beta-1 isoform X6 [K05858; EC 3.1.4.11]
  PLCB2 (119238483): 1-phosphatidylinositol 4,5-bisphosphate phosphodiesterase beta-2 [K05858; EC 3.1.4.11]
  PLCB3 (119250024): 1-phosphatidylinositol 4,5-bisphosphate phosphodiesterase beta-3 [K05858; EC 3.1.4.11]
  PLCE1 (119234334): 1-phosphatidylinositol 4,5-bisphosphate phosphodiesterase epsilon-1 isoform X4 [K05860; EC 3.1.4.11]
  PRKCI (119257633): protein kinase C iota type [K06069; EC 2.7.11.13]
  PRKD1 (119238982): serine/threonine-protein kinase D1 isoform X1 [K06070; EC 2.7.11.13]
  PRKD2 (119249472): serine/threonine-protein kinase D2 [K06070; EC 2.7.11.13]
  PRKD3 (119259392): serine/threonine-protein kinase D3 [K06070; EC 2.7.11.13]
  FARP2 (119255247): FERM, RhoGEF and pleckstrin domain protein 2 [K06082]
  PARD6B (119236481): partitioning defective protein 6 [K06093]
  PARD6G (119242955): partitioning defective protein 6 [K06093]
  PARD6A (119248959): partitioning defective protein 6 [K06093]
  MAGI3 (119237040): membrane-associated guanylate kinase-related [K06112]
  TLN1 (119232842): talin [K06271]
  TLN2 (119238696): talin [K06271]
  119248666: vasodilator-stimulated phosphoprotein-like [K06274]
  VASP (119249448): vasodilator-stimulated phosphoprotein [K06274]
  RAPGEF1 (119231259): Rap guanine nucleotide exchange factor 1 [K06277]
  119241701: integrin alpha M [K06461]
  ITGB2 (119257148): LOW QUALITY PROTEIN: integrin beta-2 [K06464]
  ITGA2B (119231095): integrin alpha-IIb [K06476]
  ITGB3 (119230608): integrin beta-3 [K06493]
  LCP2 (119235546): lymphocyte cytosolic protein 2 [K07361]
  LAT (119240182): LOW QUALITY PROTEIN: linker for activation of T-cells family member 1 [K07362]
  KRAS (119247626): GTPase KRas isoform X1 [K07827]
  NRAS (119236713): GTPase NRas [K07828]
  RRAS (119249591): Ras-related protein R-Ras [K07829]
  MRAS (119257732): Ras-related protein M-Ras [K07831]
  RALA (119241738): ras-related protein Ral-A [K07834]
  RALB (119255748): ras-related protein Ral-B isoform X2 [K07835]
  RAP1B (119247531): Ras-related protein Rap-1B [K07836]
  RAC2 (119248240): ras-related C3 botulinum toxin substrate 2 [K07860]
  RAC3 (119230847): ras-related C3 botulinum toxin substrate 3 [K07861]
  SIPA1 (119249972): signal-induced proliferation-associated gene 1 [K08013]
  RAPGEF3 (119247598): Rap guanine nucleotide exchange factor 3 [K08014]
  RASSF5 (119233632): Ras association domain-containing protein 5 [K08015]
  RAPGEF2 (119234576): Rap guanine nucleotide exchange factor 2 [K08018]
  RAPGEF5 (119243280): Rap guanine nucleotide exchange factor 5 [K08019]
  RAPGEF6 (119243502): Rap guanine nucleotide exchange factor 6 [K08020]
  ADCY1 (119231485): adenylate cyclase type 1 isoform X1 [K08041; EC 4.6.1.1]
  ADCY2 (119260631): adenylate cyclase type 2 isoform X1 [K08042; EC 4.6.1.1]
  ADCY3 (119259500): adenylate cyclase type 3 [K08043; EC 4.6.1.1]
  ADCY4 (119238960): adenylate cyclase type 4 isoform X1 [K08044; EC 4.6.1.1]
  ADCY5 (119257456): adenylate cyclase type 5 [K08045; EC 4.6.1.1]
  ADCY6 (119247875): adenylate cyclase type 6 isoform X2 [K08046; EC 4.6.1.1]
  ADCY7 (119249160): adenylate cyclase type 7 [K08047; EC 4.6.1.1]
  ADCY8 (119237825): adenylate cyclase type 8 isoform X1 [K08048; EC 4.6.1.1]
  ADCY9 (119241983): adenylate cyclase type 9 [K08049; EC 4.6.1.1]
  LPAR5 (119248381): lysophosphatidic acid receptor 5 [K08390]
  RALGDS (119231221): ral guanine nucleotide dissociation stimulator isoform X1 [K08732]
  119238019: uncharacterized protein LOC119238019 [K10784]
  RASGRP2 (119250013): RAS guanyl-releasing protein 2 [K12361]
  RASGRP3 (119259413): RAS guanyl-releasing protein 3 [K12362]
  ARAP3 (119243341): Arf-GAP with Rho-GAP domain, ANK repeat and PH domain-containing protein 3 [K12490]
  THBS1 (119238471): thrombospondin-1 [K16857]
  VEGFB (119250028): vascular endothelial growth factor B isoform X2 [K16858]
  PGF (119239359): placenta growth factor isoform X1 [K16859]
  PDGFB (119247250): platelet-derived growth factor subunit B isoform X1 [K17386]
  DOCK4 (119245775): dedicator of cytokinesis protein 4 [K17697]
  FYB1 (119260952): FYN binding protein [K17698]
  SKAP1 (119231560): src kinase associated phosphoprotein 1 [K17699]
  RAP1GAP (119235313): RAP1 GTPase activating protein 1 [K17700]
  SIPA1L1 (119239247): signal-induced proliferation-associated 1 like protein 1 [K17701]
  SIPA1L2 (119244600): signal-induced proliferation-associated 1 like protein 2 [K17702]
  SIPA1L3 (119250149): signal-induced proliferation-associated 1 like protein 3 [K17703]
  APBB1IP (119244767): amyloid beta A4 precursor protein-binding family B member 1-interacting protein [K17704]
  KRIT1 (119242016): Krev interaction trapped protein 1 [K17705]
  RGS14 (119236436): regulator of G-protein signaling 14 [K17706]
  FGF1 (119243330): fibroblast growth factor 1 isoform X1 [K18496]
  PRKCZ (119235999): protein kinase C zeta type isoform X1 [K18952; EC 2.7.11.13]
  PRKCB (119241818): protein kinase C beta type isoform X2 [K19662; EC 2.7.11.13]
  PRKCG (119249714): protein kinase C gamma type [K19663; EC 2.7.11.13]
  FGF23 (119248386): fibroblast growth factor 23 [K22428]
  FGF21 (119249534): fibroblast growth factor 21 [K22429]
  FGF19 (119248800): fibroblast growth factor 19 [K22603]
  EVL (119239399): Ena/VASP-like protein [K23487]
